UDP-alpha-D-glucuronate biosynthesis in Raphanus sativus

Class: Nucleotide-sugar biosynthesis. Proteins placed by automatic annotation (unreviewed entries).

Sub-pathway: UDP-alpha-D-glucuronate from UDP-alpha-D-glucose
Step 1 of 1: UDP-glucose 6-dehydrogenase (EC 1.1.1.22). Genes: LOC108817796 (A0A6J0KDN0), LOC108830649 (A0A6J0LHM4), LOC108843116 (A0A6J0MGT5), LOC108847876 (A0A6J0MYK1), LOC108855014 (A0A6J0NJA7)
  UDP-alpha-D-glucose + 2 NAD(+) + H2O = UDP-alpha-D-glucuronate + 2 NADH + 3 H(+) [RHEA:23596]
